Phosphatidylinositol phosphate biosynthesis in Corynebacterium poyangense

Class: Phospholipid metabolism. Proteins placed by automatic annotation (unreviewed entries).

Member. Genes: GP475_06560 (A0A7H0SP63)
  1,2-di-(9Z-octadecenoyl)-sn-glycero-3-cytidine-5'-diphosphate + 1D-myo-inositol 3-phosphate = 1,2-di-(9Z-octadecenoyl)-sn-glycero-3-phospho-(1D-myo-inositol-3-phosphate) + CMP + H(+) [RHEA:61216]
  a CDP-1,2-diacyl-sn-glycerol + 1D-myo-inositol 3-phosphate = a 1,2-diacyl-sn-glycero-3-phospho-(1D-myo-inositol-3-phosphate) + CMP + H(+) [RHEA:60504]
